Organism: Homo sapiens
Evidence: text mining, prediction, high-throughput screens or automatic expansion of pathway diagrams; not curated as such by hand

Text-mined or predicted regulation:
- Transcription factors without a cited paper, each regulates transcription of [this gene product]: CTCF [PAZAR, DoRothEA confidence D]; MYC [RegNetwork, TRED, DoRothEA confidence D]; ZFX [ReMap, DoRothEA confidence D]

Target: PLOD3
Identifier: O60568
Protein name: Multifunctional procollagen lysine hydroxylase and glycosyltransferase LH3